A KEGG organism pathway
Organism: Prodigiosinella confusarubida ATCC 39006 (Prokaryotes > Bacteria > Enterobacteria > Prodigiosinella)
Derived from the reference map by orthology, which does not show that the pathway is active here.

Reactions:
  Malonyl-CoA + Acyl-carrier protein => Malonyl-[acyl-carrier protein]. Malonyl-CoA + Acyl-carrier protein <=> CoA + Malonyl-[acyl-carrier protein] (R01626, EC 2.3.1.39). Catalysed by [acyl-carrier-protein] S-malonyltransferase: fabD (Ser39006_011780).
  Apo-[acyl-carrier protein] => Acyl-carrier protein. CoA + Apo-[acyl-carrier protein] <=> Adenosine 3',5'-bisphosphate + Acyl-carrier protein (R01625, EC 2.7.8.7). Catalysed by holo-[acyl-carrier protein] synthase: acpS (Ser39006_008900); enterobactin synthetase component D / holo-[acyl-carrier protein] synthase: Ser39006_022540.

Other genes on the map:
  /: holo-[acyl-carrier protein] synthase [EC:6.3.2.14 2.7.8.7]
  Ser39006_002610: acyl carrier protein [K02078]
  Ser39006_002615: acyl carrier protein [K02078]
  Ser39006_011790: acyl carrier protein [K02078]

The pathway described above: Mycolic acid biosynthesis - Prodigiosinella confusarubida ATCC 39006
KEGG pathway sera00074
Class: Metabolism > Lipid metabolism
